A0A8I5ZK24
Organism: Rattus norvegicus (translated from human by orthology)
Evidence: text mining, prediction, high-throughput screens or automatic expansion of pathway diagrams; not curated as such by hand
Identifier: A0A8I5ZK24

Text-mined or predicted regulation:
Esr1 regulates transcription of A0A8I5ZK24 [HTRIdb, PAZAR, DoRothEA confidence D; PMID 18414489]
Transcription factors without a cited paper, each regulates transcription of A0A8I5ZK24: A0A8I5ZMQ8, E2f4, Egr1, Ets1, Fos, Foxa1, Gata2, Gata3, Hnf4a, Prdm14, Runx1, Tal1, Tfap2c, Tp53 [PAZAR, DoRothEA confidence D]; Atf4, Esr2, Terf1, Terf2 [ReMap, DoRothEA confidence D]